EMBL GEMs Thermus igniterrae ATCC 700962: Murein Biosynthesis
Organism: Thermus igniterrae ATCC 700962
3 reactions and 3 genes.
The model file names no subsystems; reactions are grouped by the subsystem or pathway that their identifiers have in BiGG, VMH, KEGG or MetaCyc, so a group may be only a fragment of its pathway.

reaction | equation | compartment | EC | gene rule | PMID
Murein polymerizing transglycosylase | 2 Undecaprenyl-diphospho-N-acetylmuramoyl-(N-acetylglucosamine)-L-ala-D-glu-meso-2,6-diaminopimeloyl-D-ala-D-ala [cytosol] → 2 H+ [cytosol] + 2 Undecaprenyl diphosphate [cytosol] + Two linked disacharide pentapeptide murein units (uncrosslinked, middle of chain) [periplasm] | several | - | WP_026175234.1 or WP_040683638.1 | -
Murein crosslinking transpeptidase 1B:(A2pm->A2pm) (periplasm) | Two linked disacharide pentapeptide murein units (uncrosslinked, middle of chain) → D-Alanyl-D-alanine + Two disacharide linked murein units, pentapeptide corsslinked tripeptide (A2pm->A2pm) (middle of chain) | periplasm | - | WP_026175221.1 | -
Murein L,D-carboxypeptidase (murein5px3p) (periplasm) | H2O + Two disacharide linked murein units, pentapeptide corsslinked tripeptide (A2pm->A2pm) (middle of chain) → D-Alanyl-D-alanine + Two disacharide linked murein units, tripeptide crosslinked tripeptide (A2pm->A2pm) (middle of chain) | periplasm | 3.4.17.13 | - | -